EMBL GEMs Lysinimicrobium mangrovi NBRC 105856: Oxidative Phosphorylation
Organism: Lysinimicrobium mangrovi NBRC 105856
18 reactions and 25 genes.
The model file names no subsystems; reactions are grouped by the subsystem or pathway that their identifiers have in BiGG, VMH, KEGG or MetaCyc, so a group may be only a fragment of its pathway.

1. Calcium transport via ABC system, EC 3.6.3.8
   ATP [cytosol] + H2O [cytosol] + Calcium [extracellular space] => ADP [cytosol] + Calcium [cytosol] + H+ [cytosol] + Phosphate [cytosol]
   Genes: WP_042214474.1

2. Cytochrome oxidase bd (ubiquinol-8: 2 protons)
   2 H+ [cytosol] + 0.5 O2 [cytosol] + Ubiquinol-8 [cytosol] => H2O [cytosol] + Ubiquinone-8 [cytosol] + 2 H+ [extracellular space]
   Genes: WP_042216505.1 and WP_042216507.1 and WP_042216509.1 and WP_042216511.1

3. Glucose dehydrogenase (ubiquinone-8 as acceptor) (periplasm)
   Ubiquinone-8 [cytosol] + D-Glucose [periplasm] + H2O [periplasm] => Ubiquinol-8 [cytosol] + D-Gluconate [periplasm] + H+ [periplasm]
   Genes: WP_042216747.1

4. L-Lactate dehydrogenase (ubiquinone), EC 1.1.2.3
   L-Lactate + Ubiquinone-8 => Pyruvate + Ubiquinol-8  (cytosol)
   Genes: WP_042212650.1

5. L-Lactate dehydrogenase (menaquinone), EC 1.1.2.3
   L-Lactate + Menaquinone 8 => Menaquinol 8 + Pyruvate  (cytosol)
   Genes: WP_042212650.1

6. NADH dehydrogenase (menaquinone-8 & 0 protons)
   H+ + Menaquinone 8 + NADH => Menaquinol 8 + NAD+  (cytosol)
   Genes: WP_042215143.1

7. NADH dehydrogenase (ubiquinone-8 )
   H+ + NADH + Ubiquinone-8 => NAD+ + Ubiquinol-8  (cytosol)
   Genes: WP_042215143.1

8. NADH dehydrogenase (demethylmenaquinone-8 & 0 protons)
   2-Demethylmenaquinone 8 + H+ + NADH => 2-Demethylmenaquinol 8 + NAD+  (cytosol)
   Genes: WP_042215143.1

9. NADPH Quinone Reductase (Ubiquinone-8)
   H+ + NADPH + Ubiquinone-8 => NADP+ + Ubiquinol-8  (cytosol)
   Genes: WP_042214515.1

10. NADPH Quinone Reductase (Menaquinone-8)
   H+ + Menaquinone 8 + NADPH => Menaquinol 8 + NADP+  (cytosol)
   Genes: WP_042212732.1 and WP_042213271.1

11. NAD transhydrogenase, EC 1.6.1.3
   NAD+ + NADPH => NADH + NADP+  (cytosol)
   Genes: WP_042212242.1 and WP_042212244.1

12. Nitrite Reductase (NADH), EC 1.7.1.4
   5 H+ + 3 NADH + Nitrite => 2 H2O + 3 NAD+ + Ammonium  (cytosol)
   Genes: WP_052405554.1 and WP_074789118.1 and WP_081953172.1

13. QRr
   H+ + NADPH + Ubiquinone => NADP+ + Ubiquinol  (cytosol)
   Genes: WP_042215459.1

14. NAD(P) transhydrogenase, EC 1.6.1.1
   NADH [cytosol] + NADP+ [cytosol] + 2 H+ [extracellular space] => 2 H+ [cytosol] + NAD+ [cytosol] + NADPH [cytosol]
   Genes: WP_042212242.1 and WP_042212244.1

15. NAD(P) transhydrogenase (periplasm), EC 1.6.1.1
   NADH [cytosol] + NADP+ [cytosol] + 2 H+ [periplasm] => 2 H+ [cytosol] + NAD+ [cytosol] + NADPH [cytosol]
   Genes: WP_042212242.1 and WP_042212244.1

16. Thioredoxin reductase (NADPH), EC 1.8.1.9
   H+ + NADPH + Oxidized thioredoxin => NADP+ + Reduced thioredoxin  (cytosol)
   Genes: WP_042214774.1

17. CYO1a
   2 H+ [cytosol] + 2 Ferricytochrome c [cytosol] + Ubiquinol [cytosol] => 2 H+ [extracellular space] + 2 Ferrocytochrome c C42H53FeN8O6S2 [cytosol] + Ubiquinone [cytosol]
   Genes: WP_042211911.1 and WP_042211912.1 and WP_042211914.1

18. CYO1b
   0.5 O2 + 2 Ferrocytochrome c C42H53FeN8O6S2 => H2O + 2 Ferricytochrome c  (cytosol)
   Genes: WP_042211916.1 and WP_042212334.1 and WP_042212438.1 and WP_081953078.1

Genes: WP_042214474.1, WP_042211911.1, WP_042211912.1, WP_042211914.1, WP_042211916.1, WP_042212334.1, WP_042212438.1, WP_081953078.1, WP_042216505.1, WP_042216507.1, WP_042216509.1, WP_042216511.1, WP_042216747.1, WP_042212650.1, WP_042215143.1, WP_042214515.1, WP_042212732.1, WP_042213271.1, WP_042212242.1, WP_042212244.1, WP_052405554.1, WP_074789118.1, WP_081953172.1, WP_042215459.1, WP_042214774.1